# Lipid metabolism > fatty acid metabolism > acetyl-CoA generation > plastidial pyruvate dehydrogenase complex

Organism: Lotus japonicus
Source: MapMan bin assignment (MapMan store resource 543)

Lipid metabolism > fatty acid metabolism > acetyl-CoA generation > plastidial pyruvate dehydrogenase complex > E1 pyruvate dehydrogenase subcomplex (3):
- lotjagi3g1v0403700
- lotjagi4g1v0360000
- lotjagi6g1v0310500

Lipid metabolism > fatty acid metabolism > acetyl-CoA generation > plastidial pyruvate dehydrogenase complex > dihydrolipoamide acetyltransferase component E2 (2):
lotjagi5g1v0279000, lotjagi2g1v0278200

Lipid metabolism > fatty acid metabolism > acetyl-CoA generation > plastidial pyruvate dehydrogenase complex > dihydrolipoamide dehydrogenase component E3 (1):
- lotjagi4g1v0335200

Identifier: 5.1.2.2
Parent bin: Lipid metabolism > fatty acid metabolism > acetyl-CoA generation
Child terms with annotated genes: Lipid metabolism > fatty acid metabolism > acetyl-CoA generation > plastidial pyruvate dehydrogenase complex > E1 pyruvate dehydrogenase subcomplex (3); Lipid metabolism > fatty acid metabolism > acetyl-CoA generation > plastidial pyruvate dehydrogenase complex > dihydrolipoamide acetyltransferase component E2 (2); Lipid metabolism > fatty acid metabolism > acetyl-CoA generation > plastidial pyruvate dehydrogenase complex > dihydrolipoamide dehydrogenase component E3 (1)
